# Biosynthesis of various plant secondary metabolites - Cedecea lapagei
KEGG pathway clap00999
Organism: Cedecea lapagei (Prokaryotes > Bacteria > Enterobacteria > Cedecea)
Genes are placed on KEGG's reference pathway by orthology. The organism may not use every step.
Class: Metabolism > Biosynthesis of other secondary metabolites

## Reactions
* L-Methionine => S-Adenosyl-L-methionine. Orthophosphate + Diphosphate + S-Adenosyl-L-methionine <=> ATP + L-Methionine + H2O (R00177, EC 2.5.1.6). Catalysed by S-adenosylmethionine synthetase: metK (NCTC11466_00597).
* cis-beta-D-Glucosyl-2-hydroxycinnamate => cis-2-Hydroxycinnamate. cis-beta-D-Glucosyl-2-hydroxycinnamate + H2O <=> cis-2-Hydroxycinnamate + D-Glucose (R04998, EC 3.2.1.21). Catalysed by beta-glucosidase: bglX (NCTC11466_03165).
* 3-Dehydroshikimate => 3,5-Dehydroshikimate. 3-Dehydroshikimate + NADP+ <=> 3,5-Dehydroshikimate + NADPH + H+ (R12885, EC 1.1.1.25). Catalysed by shikimate dehydrogenase: aroE (NCTC11466_00265).
